Organism: Desulfovibrio porci. Proteins placed by automatic annotation (unreviewed entries).

Sub-pathway: L-homocysteine from S-adenosyl-L-homocysteine
Step 1 of 1: adenosylhomocysteinase (EC 3.13.2.1). Genes: ahcY (FYJ44_11175, A0A6L5XMZ3)
  S-adenosyl-L-homocysteine + H2O = L-homocysteine + adenosine [RHEA:21708]

Pathway: L-homocysteine biosynthesis (amino-acid biosynthesis) in Desulfovibrio porci.
